Organism: Lutibacter oceani. Proteins placed by automatic annotation (unreviewed entries).

Sub-pathway: D-glyceraldehyde 3-phosphate and beta-D-fructose 6-phosphate from D-ribose 5-phosphate and D-xylulose 5-phosphate (non-oxidative stage)
Step 2 of 3: transaldolase (EC 2.2.1.2). Genes: tal (BX611_2708, A0A3D9RSQ1)
  D-sedoheptulose 7-phosphate + D-glyceraldehyde 3-phosphate = D-erythrose 4-phosphate + beta-D-fructose 6-phosphate [RHEA:17053]

Sub-pathway: D-ribulose 5-phosphate from D-glucose 6-phosphate (oxidative stage)
Step 3 of 3: phosphogluconate dehydrogenase (NADP(+)-dependent, decarboxylating) (EC 1.1.1.44). Genes: BX611_2446 (A0A3D9RLM7)
  6-phospho-D-gluconate + NADP(+) = D-ribulose 5-phosphate + CO2 + NADPH [RHEA:10116]

Pathway: pentose phosphate pathway (carbohydrate degradation) in Lutibacter oceani.
